One subsystem of Rhodotorula sp. strain JG-1b (RamanLab/Metabolic-Modelling-of-the-ISS-Microbiome), a genome-scale metabolic model of Rhodotorula sp.: 5 reactions and 1 gene.
The model file names no subsystems; reactions are grouped by the subsystem or pathway that their identifiers have in BiGG, VMH, KEGG or MetaCyc, so a group may be only a fragment of its pathway.

1. acyl-CoA oxidase (octadecanoyl-CoA), peroxisomal, EC 1.3.3.6
   O2 + strcoa => H2O2 + (2E)-Octadecenoyl-CoA  (z6)
   Genes: RHOSPDRAFT_35969

2. acyl-CoA oxidase (dodecanoyl-CoA), peroxisomal, EC 1.3.3.6
   Lauroyl-CoA + O2 => (2E)-Dodecenoyl-CoA + H2O2  (z6)
   Genes: RHOSPDRAFT_35969

3. acyl-CpA oxidase (tetradecanoyl-CoA), peroxisomal, EC 1.3.3.6
   O2 + Myristoyl-CoA => H2O2 + (2E)-Tetradecenoyl-CoA  (z6)
   Genes: RHOSPDRAFT_35969

4. acyl-CoA oxidase (hexadecanoyl-CoA), peroxisomal, EC 1.3.3.6
   O2 + Palmitoyl-CoA => H2O2 + (2E)-Hexadecenoyl-CoA  (z6)
   Genes: RHOSPDRAFT_35969

5. acyl-CoA oxidase (decanoyl-CoA), peroxisomal, EC 1.3.3.6
   Decanoyl-CoA + O2 => (2E)-Decenoyl-CoA + H2O2  (z6)
   Genes: RHOSPDRAFT_35969

Subsystem: fatty acid beta-oxidation II (peroxisome)